Organism: Croceitalea dokdonensis DOKDO 023. Proteins placed by automatic annotation (unreviewed entries).

Sub-pathway: (S)-3-hydroxy-3-methylglutaryl-CoA from (R)-mevalonate
Step 1 of 1: hydroxymethylglutaryl-CoA reductase (EC 1.1.1.88). Genes: I595_1085 (A0A0P7AWZ3)
  (R)-mevalonate + 2 NAD(+) + CoA = (3S)-3-hydroxy-3-methylglutaryl-CoA + 2 NADH + 2 H(+) [RHEA:14833]

Pathway: (R)-mevalonate degradation (metabolic intermediate metabolism) in Croceitalea dokdonensis DOKDO 023.
